EMBL GEMs Fictibacillus macauensis ZFHKF 1: Valine, leucine, and isoleucine metabolism
Organism: Fictibacillus macauensis ZFHKF 1
16 reactions and 14 genes.
The model file names no subsystems; reactions are grouped by the subsystem or pathway that their identifiers have in BiGG, VMH, KEGG or MetaCyc, so a group may be only a fragment of its pathway.

1. 3-hydroxyisobutyryl-CoA hydrolase (3HBCOAHL), EC 3.1.2.4
   H2O + (S)-3-Hydroxyisobutyryl-CoA => CoA + H+ + 3-Hydroxy-2-methylpropanoate  (cytosol)
   Genes: WP_007202437.1

2. Acetolactate synthase (ACLS), EC 2.2.1.6
   H+ + 2 Pyruvate => (S)-2-Acetolactate + CO2  (cytosol)
   Genes: WP_007202393.1 and WP_040340539.1

3. Ketol-acid reductoisomerase (2,3-dihydroxy-3-methylbutanoate) (KARA1), EC 1.1.1.86
   (R)-2,3-Dihydroxy-3-methylbutanoate + NADP+ <=> (S)-2-Acetolactate + H+ + NADPH  (cytosol)
   Genes: WP_007202392.1

4. Acyl CoA dehydrogenase  isobutyryl CoA (ACOADH2), EC 1.3.99.2
   O2 + 2 Isobutyryl-CoA => 2 H2O + 2 2-Methylprop-2-enoyl-CoA  (cytosol)
   Genes: WP_007200618.1 or WP_007200655.1 or WP_007202220.1

5. Dihydroxy-acid dehydratase (2,3-dihydroxy-3-methylbutanoate) (DHAD1), EC 4.2.1.9
   (R)-2,3-Dihydroxy-3-methylbutanoate => 3-Methyl-2-oxobutanoate + H2O  (cytosol)
   Genes: WP_007202395.1

6. 2-isopropylmalate synthase (IPPS), EC 2.3.3.13
   3-Methyl-2-oxobutanoate + Acetyl-CoA + H2O => 3-Carboxy-3-hydroxy-4-methylpentanoate + CoA + H+  (cytosol)
   Genes: WP_007202388.1

7. 2-isopropylmalate hydratase (IPPMIb), EC 4.2.1.33
   2-Isopropylmaleate + H2O <=> 3-Carboxy-3-hydroxy-4-methylpentanoate  (cytosol)
   Genes: WP_007202385.1 and WP_007202386.1

8. Valine dehydrogenase (VALDHr), EC 1.4.1.23, 1.4.1.9
   H2O + NAD+ + L-Valine <=> 3-Methyl-2-oxobutanoate + H+ + NADH + Ammonium  (cytosol)
   Genes: WP_007200304.1

9. 3-isopropylmalate dehydrogenase (IPMD), EC 1.1.1.85
   3-Carboxy-2-hydroxy-4-methylpentanoate + NAD+ => 3-Carboxy-4-methyl-2-oxopentanoate + H+ + NADH  (cytosol)
   Genes: WP_007202387.1

10. 2-Oxo-4-methyl-3-carboxypentanoate decarboxylation (OMCDC), EC 1.1.1.85
   3-Carboxy-4-methyl-2-oxopentanoate + H+ => 4-Methyl-2-oxopentanoate + CO2  (cytosol)
   Genes: none (spontaneous)

11. L leucine dehydrogenase (LLEUDr), EC 1.4.1.9
   H2O + L-Leucine + NAD+ <=> 4-Methyl-2-oxopentanoate + H+ + NADH + Ammonium  (cytosol)
   Genes: WP_007200304.1

12. 3-isopropylmalate dehydratase (IPPMIa), EC 4.2.1.33
   3-Carboxy-2-hydroxy-4-methylpentanoate <=> 2-Isopropylmaleate + H2O  (cytosol)
   Genes: WP_007202385.1 and WP_007202386.1

13. L-threonine deaminase (THRD_L), EC 4.3.1.19
   L-Threonine => 2-Oxobutanoate + Ammonium  (cytosol)
   Genes: WP_007203320.1

14. 2-aceto-2-hydroxybutanoate synthase (ACHBS), EC 2.2.1.6
   2-Oxobutanoate + H+ + Pyruvate => (S)-2-Aceto-2-hydroxybutanoate + CO2  (cytosol)
   Genes: WP_007202393.1 and WP_040340539.1

15. Ketol-acid reductoisomerase (2-Acetolactate) (KARA2), EC 1.1.1.86
   (S)-2-Aceto-2-hydroxybutanoate + H+ + NADPH <=> (R)-2,3-Dihydroxy-3-methylpentanoate + NADP+  (cytosol)
   Genes: WP_007202392.1

16. Dihydroxy-acid dehydratase (2,3-dihydroxy-3-methylpentanoate) (DHAD2), EC 4.2.1.9
   (R)-2,3-Dihydroxy-3-methylpentanoate => (S)-3-Methyl-2-oxopentanoate + H2O  (cytosol)
   Genes: WP_007202395.1

Genes: WP_007202437.1, WP_007202393.1, WP_040340539.1, WP_007200618.1, WP_007200655.1, WP_007202220.1, WP_007202395.1, WP_007202387.1, WP_007202385.1, WP_007202386.1, WP_007202388.1, WP_007202392.1, WP_007200304.1, WP_007203320.1